A KEGG organism pathway
Organism: Agaricus bisporus var. burnettii JB137-S8 (Eukaryotes > Fungi > Basidiomycetes > Agaricomycetes)
Projected from a reference pathway through KEGG orthologs, so not all of it need apply to this organism.

## Interactions and regulation (reference wiring, genes placed by orthology)
- Key: -> activation, -| inhibition, => induced expression, =| repressed expression, --- binding, -+- dissociation, ..> indirect effect, -/- lost interaction, ... state change.
- AGABI1DRAFT_101672 group (AGABI1DRAFT_101672, AGABI1DRAFT_112233, AGABI1DRAFT_115616, AGABI1DRAFT_129482) -> AGABI1DRAFT_112414 group (AGABI1DRAFT_112414, AGABI1DRAFT_112758, AGABI1DRAFT_113116, AGABI1DRAFT_111182, AGABI1DRAFT_114299, AGABI1DRAFT_114780, AGABI1DRAFT_112099) (indirect effect)
- AGABI1DRAFT_100325 -> AGABI1DRAFT_22411; AGABI1DRAFT_115254/AGABI1DRAFT_86785 (indirect effect)

## Genes
- AGABI1DRAFT_84548 (AGABI1DRAFT84548): hypothetical protein [K07374]
- AGABI1DRAFT_115855 (AGABI1DRAFT115855): hypothetical protein [K07375]
- AGABI1DRAFT_60995 (AGABI1DRAFT60995): hypothetical protein [K07375]
- AGABI1DRAFT_77937 (AGABI1DRAFT77937): hypothetical protein [K07375]
- AGABI1DRAFT_83286 (AGABI1DRAFT83286): hypothetical protein [K10418]
- AGABI1DRAFT_87772 (AGABI1DRAFT87772): hypothetical protein [K04513]
- AGABI1DRAFT_82759 (AGABI1DRAFT82759): hypothetical protein [K04393]
- AGABI1DRAFT_111475 (AGABI1DRAFT111475): hypothetical protein [K03083; EC 2.7.11.26]
- AGABI1DRAFT_101672 (AGABI1DRAFT101672): hypothetical protein [K23612]
- AGABI1DRAFT_112233 (AGABI1DRAFT112233): hypothetical protein [K23612]
- AGABI1DRAFT_115616 (AGABI1DRAFT115616): hypothetical protein [K23612]
- AGABI1DRAFT_129482 (AGABI1DRAFT129482): hypothetical protein [K23612]
- AGABI1DRAFT_67432 (AGABI1DRAFT67432): hypothetical protein [K12757]
- AGABI1DRAFT_112621 (AGABI1DRAFT112621): hypothetical protein [K07941]
- AGABI1DRAFT_114780 (AGABI1DRAFT114780): hypothetical protein [K17260]
- AGABI1DRAFT_114299 (AGABI1DRAFT114299): hypothetical protein [K18584]
- AGABI1DRAFT_111182 (AGABI1DRAFT111182): hypothetical protein [K05757]
- AGABI1DRAFT_112099 (AGABI1DRAFT112099): hypothetical protein [K05758]
- AGABI1DRAFT_113116 (AGABI1DRAFT113116): hypothetical protein [K05756]
- AGABI1DRAFT_112758 (AGABI1DRAFT112758): hypothetical protein [K05755]
- AGABI1DRAFT_112414 (AGABI1DRAFT112414): hypothetical protein [K05754]
- AGABI1DRAFT_100325 (AGABI1DRAFT100325): hypothetical protein [K02677; EC 2.7.11.13]
- AGABI1DRAFT_22411 (AGABI1DRAFT22411): hypothetical protein [K04441; EC 2.7.11.24]
- AGABI1DRAFT_115254 (AGABI1DRAFT115254): hypothetical protein [K04371; EC 2.7.11.24]
- AGABI1DRAFT_86785 (AGABI1DRAFT86785): hypothetical protein [K04371; EC 2.7.11.24]
- AGABI1DRAFT_36927 (AGABI1DRAFT36927): hypothetical protein [K06276; EC 2.7.11.1]

Name of this pathway: IgSF CAM signaling - Agaricus bisporus var. burnettii JB137-S8
KEGG pathway abp04517
